Organism: Burkholderia plantarii. Proteins placed by automatic annotation (unreviewed entries).

Member: phenylacetate--CoA ligase (EC 6.2.1.30). Genes: paaF (BGL_1c04280, A0A0B6RV79)
  2-phenylacetate + ATP + CoA = phenylacetyl-CoA + AMP + diphosphate [RHEA:20956]

Pathway: phenylacetate degradation (aromatic compound metabolism) in Burkholderia plantarii.
